One subsystem of Path2Models BMID000000141559, a genome-scale metabolic model of Aerococcus urinae (strain ACS-120-V-Col10a): 15 reactions and 15 genes.
The model assigns no subsystems; reactions are grouped by the KEGG pathway of their KEGG reaction, so a group may be only a fragment of its pathway. Arrows are two-way because the pipeline did not curate directions.

1. L-Valine:2-oxoglutarate aminotransferase, EC 2.6.1.42, 2.6.1.6
   3-methyl-2-oxobutanoate + L-glutamate <-> L-valine zwitterion + 2-oxoglutarate  (intracellular)
   Genes: HMPREF9243_0096 or MetaCyc_GI3R_94_MONOMER

2. ATP:dephospho-CoA 3'-phosphotransferase, EC 2.7.1.24
   H(+) + CoA + ADP <-> ATP + 3'-dephospho-CoA(2-)  (intracellular)
   Genes: HMPREF9243_1489 or MetaCyc_GI3R_1469_MONOMER

3. ATP:pantetheine-4'-phosphate adenylyltransferase, EC 2.7.7.3
   H(+) + ATP + D-pantetheine 4'-phosphate <-> diphosphate(3-) + 3'-dephospho-CoA(2-)  (intracellular)
   Genes: HMPREF9243_1651 or MetaCyc_GI3R_1630_MONOMER

4. Dephospho-CoA nucleotidohydrolase, EC 3.6.1.9
   H2O + 3'-dephospho-CoA(2-) <-> 2 H(+) + AMP + D-pantetheine 4'-phosphate  (intracellular)
   Genes: HMPREF9243_1651

5. ATP:pantothenate 4'-phosphotransferase, EC 2.7.1.33, 2.7.1.34
   H(+) + D-pantetheine 4'-phosphate + ADP <-> pantetheine + ATP  (intracellular)
   Genes: HMPREF9243_1250

6. N-[(R)-4'-Phosphopantothenoyl]-L-cysteine carboxy-lyase, EC 4.1.1.36
   H(+) + N-[(R)-4-phosphonatopantothenoyl]-L-cysteinate <-> CO(2) + D-pantetheine 4'-phosphate  (intracellular)
   Genes: HMPREF9243_1605 or MetaCyc_GI3R_1585_MONOMER

7. [Acyl-carrier-protein] 4'-pantetheine-phosphohydrolase, EC 3.1.4.14
   H2O + holo-[acyl-carrier protein] <-> apo-[acyl-carrier protein] + D-pantetheine 4'-phosphate  (intracellular)

8. CoA:apo-[acyl-carrier-protein] pantetheinephosphotransferase, EC 2.7.8.-, 2.7.8.7
   CoA + apo-[acyl-carrier protein] <-> adenosine 3',5'-bisphosphate + holo-[acyl-carrier protein]  (intracellular)
   Genes: HMPREF9243_0464 or MetaCyc_GI3R_461_MONOMER

9. (R)-4'-Phosphopantothenate:L-cysteine ligase, EC 6.3.2.5
   H(+) + diphosphate(3-) + AMP + N-[(R)-4-phosphonatopantothenoyl]-L-cysteinate <-> ATP + (R)-4'-phosphopantothenate + L-cysteine zwitterion  (intracellular)
   Genes: HMPREF9243_1605

10. (R)-4'-Phosphopantothenate:L-cysteine ligase, EC 6.3.2.5
   (R)-4'-phosphopantothenate + L-cysteine zwitterion + CTP(3-) <-> H(+) + diphosphate(3-) + CMP + N-[(R)-4-phosphonatopantothenoyl]-L-cysteinate  (intracellular)
   Genes: HMPREF9243_1605 or MetaCyc_GI3R_1585_MONOMER

11. ATP:pantothenate 4'-phosphotransferase, EC 2.7.1.33
   H(+) + N-[(R)-4-phosphonatopantothenoyl]-L-cysteinate + ADP <-> ATP + N-[(R)-pantothenoyl]-L-cysteinate  (intracellular)
   Genes: HMPREF9243_1250

12. (R)-Pantoate:beta-alanine ligase (AMP-forming), EC 6.3.2.1
   H(+) + diphosphate(3-) + AMP + (R)-pantothenate <-> beta-alanine zwitterion + ATP + (R)-pantoate  (intracellular)
   Genes: MetaCyc_GI3R_1340_MONOMER

13. (R)-Pantoate:NADP+ 2-oxidoreductase, EC 1.1.1.169
   H(+) + NADPH + 2-dehydropantoate <-> NADP(+) + (R)-pantoate  (intracellular)
   Genes: HMPREF9243_0432 or MetaCyc_GI3R_429_MONOMER

14. ATP:pantothenate 4'-phosphotransferase, EC 2.7.1.33
   H(+) + (R)-4'-phosphopantothenate + ADP <-> ATP + (R)-pantothenate  (intracellular)
   Genes: HMPREF9243_1250 or MetaCyc_GI3R_1235_MONOMER

15. 5,10-Methylenetetrahydrofolate:3-methyl-2-oxobutanoate hydroxymethyltransferase, EC 2.1.2.11
   (6R)-5,10-methylenetetrahydrofolate + H2O + 3-methyl-2-oxobutanoate <-> (6S)-5,6,7,8-tetrahydrofolate + 2-dehydropantoate  (intracellular)

Subsystem: Pantothenate and CoA biosynthesis